Pathway: Arginine biosynthesis - Neoarius graeffei (lesser salmon catfish)
KEGG pathway ngra00220
Organism: Neoarius graeffei (lesser salmon catfish) (Eukaryotes > Animals > Fishes > Siluriformes)
The steps and any description are KEGG's general ones. This genome's genes are matched to them by orthology.
Class: Metabolism > Amino acid metabolism

Urea cycle (module M00029, complete in this genome):
Step 1: Ammonia => Carbamoyl phosphate. 2 ATP + Ammonia + CO2 + H2O <=> 2 ADP + Orthophosphate + Carbamoyl phosphate (R00149, EC 6.3.4.16). Catalysed by carbamoyl-phosphate synthase (ammonia): cps1 (132891446).
Step 2: Carbamoyl phosphate + L-Ornithine => L-Citrulline. Carbamoyl phosphate + L-Ornithine <=> Orthophosphate + L-Citrulline (R01398, EC 2.1.3.3). Catalysed by ornithine carbamoyltransferase: otc (132891204).
Step 3: L-Citrulline + L-Aspartate => N-(L-Arginino)succinate. ATP + L-Citrulline + L-Aspartate <=> AMP + Diphosphate + N-(L-Arginino)succinate (R01954, EC 6.3.4.5). Catalysed by argininosuccinate synthase: ass1 (132875865).
Step 4: N-(L-Arginino)succinate => L-Arginine + Fumarate. N-(L-Arginino)succinate <=> Fumarate + L-Arginine (R01086, EC 4.3.2.1). Catalysed by argininosuccinate lyase: asl (132895513).
Step 5: L-Arginine => L-Ornithine + Urea. L-Arginine + H2O <=> L-Ornithine + Urea (R00551, EC 3.5.3.1). Catalysed by arginase: arg2 (132889051), arg1 (132898092).

Ornithine-ammonia cycle (module M00978, partly present):
Step 1: Ammonia => L-Glutamine. ATP + L-Glutamate + Ammonia <=> ADP + Orthophosphate + L-Glutamine (R00253, EC 6.3.1.2). Catalysed by glutamine synthetase: 132871382, 132871917, 132884470, 132885250, 132894869.
Step 2: L-Glutamine => Carbamoyl phosphate. 2 ATP + L-Glutamine + HCO3- + H2O <=> 2 ADP + Orthophosphate + L-Glutamate + Carbamoyl phosphate (R00575, EC 6.3.5.5). Catalysed by carbamoyl-phosphate synthase / aspartate carbamoyltransferase / dihydroorotase: cad (132881537).
Step 3: Carbamoyl phosphate => L-Citrulline. Reaction R01398 (otc), as in step 2 of module M00029.
Step 4: L-Citrulline => N-(L-Arginino)succinate. Reaction R01954 (ass1), as in step 3 of module M00029.
Step 5: N-(L-Arginino)succinate => L-Arginine. Reaction R01086 (asl), as in step 4 of module M00029.
Step 6: L-Arginine => CO2 + Ammonia. Reaction R13308. No gene is listed for this step.

Further reactions:
  L-Glutamate => N-Acetyl-L-glutamate. Acetyl-CoA + L-Glutamate <=> CoA + N-Acetyl-L-glutamate (R00259, EC 2.3.1.1). Catalysed by N-acetylglutamate synthase: nags (132868674).
  N-Acetylornithine => L-Ornithine. N-Acetylornithine + H2O <=> Acetate + L-Ornithine (R00669, EC 3.5.1.14). Catalysed by aminoacylase: 132874248.
  L-Glutamate <=> Ammonia. L-Glutamate + NAD+ + H2O <=> 2-Oxoglutarate + Ammonia + NADH + H+ (R00243, EC 1.4.1.3). Catalysed by glutamate dehydrogenase (NAD(P)+): glud1a (132889613), glud1b (132898547).
  L-Glutamate <=> Ammonia. L-Glutamate + NADP+ + H2O <=> 2-Oxoglutarate + Ammonia + NADPH + H+ (R00248, EC 1.4.1.3). Catalysed by glutamate dehydrogenase (NAD(P)+): glud1a, glud1b.
  L-Arginine <=> L-Citrulline. 2 L-Arginine + 4 Oxygen + 3 NADPH + 3 H+ <=> 2 Nitric oxide + 2 L-Citrulline + 3 NADP+ + 4 H2O (R00557, EC 1.14.13.39). Catalysed by nitric-oxide synthase, brain: nos1 (132872542); nitric-oxide synthase, inducible: nos2b (132864356), 132864785.
  L-Glutamine => Ammonia. L-Glutamine + H2O <=> L-Glutamate + Ammonia (R00256, EC 3.5.1.2, 6.3.5.5). Catalysed by glutaminase: gls2b (132874197), glsa (132874979), glsl (132890849), glsb (132892083), gls2a (132892566); carbamoyl-phosphate synthase / aspartate carbamoyltransferase / dihydroorotase: cad.
  2-Oxoglutarate => L-Glutamate. L-Alanine + 2-Oxoglutarate <=> Pyruvate + L-Glutamate (R00258, EC 2.6.1.2). Catalysed by alanine transaminase: gpt (132871851), gpt2 (132875216), 132885747, 132889406, si:ch211-217a12.1 (132897470).
  2-Oxoglutarate => L-Glutamate. L-Aspartate + 2-Oxoglutarate <=> Oxaloacetate + L-Glutamate (R00355, EC 2.6.1.1). Catalysed by aspartate aminotransferase, cytoplasmic: got1 (132889416), got1l1 (132892880); aspartate aminotransferase, mitochondrial: got2a (132888029).

Modules complete in this genome:
  Urea cycle (M00029)
  Arginine biosynthesis, ornithine => arginine (M00844)
